L-proline biosynthesis in Treponema rectale

Class: Amino-acid biosynthesis. Proteins placed by automatic annotation (unreviewed entries).

Sub-pathway: L-glutamate 5-semialdehyde from L-glutamate
Step 1 of 2: glutamate 5-kinase (EC 2.7.2.11). Genes: proB (HNP77_001387, A0A840SFT0)
  L-glutamate + ATP = L-glutamyl 5-phosphate + ADP [RHEA:14877]
Step 2 of 2: glutamate-5-semialdehyde dehydrogenase (EC 1.2.1.41). Genes: proA (HNP77_001388, A0A840S8N8)
  L-glutamate 5-semialdehyde + phosphate + NADP(+) = L-glutamyl 5-phosphate + NADPH + H(+) [RHEA:19541]

Sub-pathway: L-proline from L-glutamate 5-semialdehyde
Step 1 of 1: pyrroline-5-carboxylate reductase (EC 1.5.1.2). Genes: proC (HNP77_001386, A0A840SB85)
  L-proline + NAD(+) = (S)-1-pyrroline-5-carboxylate + NADH + 2 H(+) [RHEA:14105]
  L-proline + NADP(+) = (S)-1-pyrroline-5-carboxylate + NADPH + 2 H(+) [RHEA:14109]
